Biotin biosynthesis in Thioalkalivibrio halophilus

Class: Cofactor biosynthesis. Proteins placed by automatic annotation (unreviewed entries).

Sub-pathway: 7,8-diaminononanoate from 8-amino-7-oxononanoate (SAM route)
Step 1 of 1: adenosylmethionine--8-amino-7-oxononanoate transaminase (EC 2.6.1.62). Genes: bioA (B1A74_03720, A0A1V3A0R9)
  (8S)-8-amino-7-oxononanoate + S-adenosyl-L-methionine = S-adenosyl-4-methylsulfanyl-2-oxobutanoate + (7R,8S)-7,8-diammoniononanoate [RHEA:16861]

Sub-pathway: biotin from 7,8-diaminononanoate
Step 1 of 2: dethiobiotin synthase (EC 6.3.3.3). Genes: bioD (B1A74_11950, A0A1V2ZW98)
  (7R,8S)-7,8-diammoniononanoate + CO2 + ATP = (4R,5S)-dethiobiotin + ADP + phosphate + 3 H(+) [RHEA:15805]
Step 2 of 2: biotin synthase (EC 2.8.1.6). Genes: bioB (B1A74_01740, A0A1V3A1F7)
  (4R,5S)-dethiobiotin + (sulfur carrier)-SH + 2 reduced [2Fe-2S]-[ferredoxin] + 2 S-adenosyl-L-methionine = (sulfur carrier)-H + biotin + 2 5'-deoxyadenosine + 2 L-methionine + 2 oxidized [2Fe-2S]-[ferredoxin] [RHEA:22060]

Not placed at a step:
Member: malonyl-[acyl-carrier protein] O-methyltransferase (EC 2.1.1.197). Genes: bioC (B1A74_01260, A0A1V3A1R2)
  malonyl-[ACP] + S-adenosyl-L-methionine = malonyl-[ACP] methyl ester + S-adenosyl-L-homocysteine [RHEA:17105]
Member: 8-amino-7-oxononanoate synthase (EC 2.3.1.47). Genes: bioF (B1A74_01735, A0A1V3A167)
  6-carboxyhexanoyl-[ACP] + L-alanine + H(+) = (8S)-8-amino-7-oxononanoate + holo-[ACP] + CO2 [RHEA:42288]
